Organism: Spirodela polyrhiza
Source: MapMan bin assignment (MapMan store resource 545)

Genes assigned to this bin (1):
- spipo4g0008800

MapMan bin: Phytohormone action > abscisic acid > biosynthesis > zeaxanthin epoxidase (ABA1)
Identifier: 11.1.1.1
Parent bin: Phytohormone action > abscisic acid > biosynthesis
